Organism: Fervidobacterium gondwanense DSM 13020. Proteins placed by automatic annotation (unreviewed entries).

Member: UDP-glucose--hexose-1-phosphate uridylyltransferase (EC 2.7.7.12). Genes: SAMN02745226_01406 (A0A1M7SZQ9)
  alpha-D-galactose 1-phosphate + UDP-alpha-D-glucose = alpha-D-glucose 1-phosphate + UDP-alpha-D-galactose [RHEA:13989]
Other members. Genes: SAMN02745226_01525 (A0A1M7T4S4)

Pathway: galactose metabolism (carbohydrate metabolism) in Fervidobacterium gondwanense DSM 13020.
